Organism: Catenulispora acidiphila DSM 44928, genome GCF_000024025.1 (Actinomycetota); 3 of 18 orthologous groups of one pathway present.

- VirB4, Type IV secretion system ATPase VirB4 (COG3451): CACI_RS20165 (WP_015792674.1, 631 aa), CACI_RS33950 (WP_015795418.1, 608 aa), CACI_RS41010 (WP_015796846.1, 575 aa), CACI_RS42385 (WP_015797123.1, 595 aa), CACI_RS44210 (WP_015797478.1, 505 aa)
- VirB6, Type IV secretion/DNA transfer system core protein VirB6, VirB6//TrbL family (COG3704): CACI_RS50790 (WP_143765625.1, 564 aa)
- VirD4, Type IV secretion/DNA transfer system ATPase VirD4/TraG/TraD (COG3505): CACI_RS20160 (WP_015792673.1, 876 aa), CACI_RS33955 (WP_223297334.1, 757 aa), CACI_RS36230 (WP_015795887.1, 719 aa), CACI_RS42390 (WP_015797124.1, 792 aa), CACI_RS44215 (WP_015797479.1, 613 aa)
Not found in this genome: VirB1 (COG6031), VirB2 (COG3838), VirB3 (COG3702), VirB5 (COG6032), VirB7 (COG6033), VirB8 (COG3736), VirB9 (COG3504), VirB10 (COG2948), VirB11 (COG0630), VirD2 (COG3843), VirJ (COG3946), TraF (COG4959), TrbD (COG5268), TrbF (COG3701), TrbL (COG3846)

Pathway or system: Type IV secretion system.
